Glycerolipid metabolism - Sphingobium cloacae
KEGG pathway sclo00561
Organism: Sphingobium cloacae (Prokaryotes > Bacteria > Alphaproteobacteria > Sphingobium)
The steps and any description are KEGG's general ones. This genome's genes are matched to them by orthology.
Only part of this genome's gene assignments is listed here.
Class: Metabolism > Lipid metabolism

Reactions
1-Acyl-sn-glycerol 3-phosphate => Phosphatidate. Phosphatidate + CoA <=> 1-Acyl-sn-glycerol 3-phosphate + Acyl-CoA (R02241, EC 2.3.1.51). Catalysed by 1-acyl-sn-glycerol-3-phosphate acyltransferase: SCLO_1021390.
Glycerol => sn-Glycerol 3-phosphate. ATP + Glycerol <=> ADP + sn-Glycerol 3-phosphate (R00847, EC 2.7.1.30). Catalysed by glycerol kinase: SCLO_1017590.
Acyl phosphate + sn-Glycerol 3-phosphate => 1-Acyl-sn-glycerol 3-phosphate. Acyl phosphate + sn-Glycerol 3-phosphate <=> 1-Acyl-sn-glycerol 3-phosphate + Orthophosphate (R12241, EC 2.3.1.275). Catalysed by acyl phosphate:glycerol-3-phosphate acyltransferase: SCLO_1009330.
1,2-Diacyl-sn-glycerol => 1,2-Diacyl-3-alpha-D-glucosyl-sn-glycerol. UDP-glucose + 1,2-Diacyl-sn-glycerol <=> UDP + 1,2-Diacyl-3-alpha-D-glucosyl-sn-glycerol (R10850, EC 2.4.1.337). Catalysed by 1,2-diacylglycerol 3-alpha-glucosyltransferase/glucuronosyltransferase: SCLO_1032050.
D-Glyceraldehyde <=> D-Glycerate. D-Glyceraldehyde + NAD+ + H2O <=> D-Glycerate + NADH + H+ (R01752, EC 1.2.1.3). Catalysed by aldehyde dehydrogenase (NAD+): SCLO_1005420, SCLO_1006760, SCLO_1015380, hqdC (SCLO_6000310).
D-Glycerate => 3-Phospho-D-glycerate. ATP + D-Glycerate <=> ADP + 3-Phospho-D-glycerate (R01514, EC 2.7.1.31). Catalysed by D-glycerate 3-kinase: SCLO_1010710.
Acyl-[acyl-carrier protein] => Acyl phosphate. Acyl-[acyl-carrier protein] + Orthophosphate <=> Acyl phosphate + Acyl-carrier protein (R12240, EC 2.3.1.274). Catalysed by phosphate acyltransferase: SCLO_1032480.
